One subsystem of EMBL GEMs Skermanella aerolata KACC 11604 5416T 32, a genome-scale metabolic model of Skermanella aerolata KACC 11604 5416T 32: 3 reactions and 6 genes.
The model file names no subsystems; reactions are grouped by the subsystem or pathway that their identifiers have in BiGG, VMH, KEGG or MetaCyc, so a group may be only a fragment of its pathway.

1. Choline dehydrogenase, EC 1.1.1.1
   Choline + NAD+ => Betaine aldehyde + H+ + NADH  (cytosol)
   Genes: WP_044432234.1 or WP_044432974.1 or WP_044434852.1

2. D amino acid oxidase, EC 1.4.3.3
   D-Alanine + H2O + O2 => Hydrogen peroxide + Ammonium + Pyruvate  (cytosol)
   Genes: WP_044426557.1

3. G glutamyltransferase, EC 2.3.2.2
   L-Alanine + Reduced glutathione => Cys-Gly + 5 L Glutamyl L alanine  (cytosol)
   Genes: WP_044431571.1 and WP_044435424.1

Genes: WP_044432234.1, WP_044432974.1, WP_044434852.1, WP_044426557.1, WP_044431571.1, WP_044435424.1

Subsystem: Other Amino Acid Metabolism